Organism: Acipenser ruthenus. Proteins placed by automatic annotation (unreviewed entries).

Sub-pathway: allantoate from (S)-allantoin
Step 1 of 1: allantoinase (EC 3.5.2.5). Genes: EOD39_5628 (A0A444UDI8)
  (S)-allantoin + H2O = allantoate + H(+) [RHEA:17029]

Pathway: (S)-allantoin degradation (nitrogen metabolism) in Acipenser ruthenus.
